Lyases: carbon-oxygen lyases (EC 4.2) in the metabolic network seed_Seed272947_1 of Rickettsia prowazekii (strain Madrid E)

- carbonate hydro-lyase (carbon-dioxide-forming) (rxn00102): hydrogencarbonate + H(+) <=> CO2 + H2O [cytoplasm]. Genes: peg.48. EC 4.2.1.1
- 5-aminolevulinate hydro-lyase (adding 5-aminolevulinate and cyclizing; porphobilinogen-forming) (rxn00029): 2 5-aminolevulinate => H(+) + porphobilinogen + 2 H2O [cytoplasm]. Genes: peg.516. EC 4.2.1.24
- Hydroxymethylbilane hydro-lyase(cyclizing) (rxn02264): uroporphyrinogen III + H2O <=> hydroxymethylbilane [cytoplasm]. EC 4.2.1.75
- 4-methyl-3-hydroxy-hexanoyl-ACP hydro-lyase (rxn05361): 4-methyl-3-hydroxy-hexanoyl-ACP <=> 4-methyl-trans-hex-2-enoyl-ACP + H2O [cytoplasm]. Genes: peg.8. EC 4.2.1.0
- 6-methyl-3-hydroxy-octanoyl-ACP hydro-lyase (rxn05365): 6-methyl-3-hydroxy-octanoyl-ACP <=> 6-methyl-trans-oct-2-enoyl-ACP + H2O [cytoplasm]. Genes: peg.8. EC 4.2.1.0
- 8-methyl-3-hydroxy-decanoyl-ACP hydro-lyase (rxn05369): 8-methyl-3-hydroxy-decanoyl-ACP <=> 8-methyl-trans-dec-2-enoyl-ACP + H2O [cytoplasm]. Genes: peg.8. EC 4.2.1.0
- 10-methyl-3-hydroxy-dodecanoyl-ACP hydro-lyase (rxn05373): 10-methyl-trans-dodec-2-enoyl-ACP + H2O <=> 10-methyl-3-hydroxy-dodecanoyl-ACP [cytoplasm]. Genes: peg.8. EC 4.2.1.0
- 12-methyl-3-hydroxy-tetra-decanoyl-ACP hydro-lyase (rxn05377): 12-methyl-trans-tetra-dec-2-enoyl-ACP + H2O <=> 12-methyl-3-hydroxy-tetra-decanoyl-ACP [cytoplasm]. Genes: peg.8. EC 4.2.1.0
- 14-methyl-3-hydroxy-hexa-decanoyl-ACP hydro-lyase (rxn05381): 14-methyl-trans-hexa-dec-2-enoyl-ACP + H2O <=> 14-methyl-3-hydroxy-hexa-decanoyl-ACP [cytoplasm]. Genes: peg.8. EC 4.2.1.0
- 5-methyl-3-hydroxy-hexanoyl-ACP hydro-lyase (rxn05386): 5-methyl-3-hydroxy-hexanoyl-ACP <=> 5-methyl-trans-hex-2-enoyl-ACP + H2O [cytoplasm]. Genes: peg.8. EC 4.2.1.0
- 7-methyl-3-hydroxy-octanoyl-ACP hydro-lyase (rxn05390): 7-methyl-3-hydroxy-octanoyl-ACP <=> 7-methyl-trans-oct-2-enoyl-ACP + H2O [cytoplasm]. Genes: peg.8. EC 4.2.1.0
- 9-methyl-3-hydroxy-decanoyl-ACP hydro-lyase (rxn05394): 9-methyl-3-hydroxy-decanoyl-ACP <=> 9-methyl-trans-dec-2-enoyl-ACP + H2O [cytoplasm]. Genes: peg.8. EC 4.2.1.0
- 11-methyl-3-hydroxy-dodecanoyl-ACP hydro-lyase (rxn05398): 11-methyl-trans-dodec-2-enoyl-ACP + H2O <=> 11-methyl-3-hydroxy-dodecanoyl-ACP [cytoplasm]. Genes: peg.8. EC 4.2.1.0
- 13-methyl-3-hydroxy-tetra-decanoyl-ACP hydro-lyase (rxn05402): 13-methyl-trans-tetra-dec-2-enoyl-ACP + H2O <=> 13-methyl-3-hydroxy-tetra-decanoyl-ACP [cytoplasm]. Genes: peg.8. EC 4.2.1.0
- 15-methyl-3-hydroxy-hexa-decanoyl-ACP hydro-lyase (rxn05406): 15-methyl-trans-hexa-dec-2-enoyl-ACP + H2O <=> 15-methyl-3-hydroxy-hexa-decanoyl-ACP [cytoplasm]. Genes: peg.8. EC 4.2.1.0
- 4-methyl-3-hydroxy-pentanoyl-ACP hydro-lyase (rxn05411): 4-methyl-3-hydroxy-pentanoyl-ACP <=> 4-methyl-trans-pent-2-enoyl-ACP + H2O [cytoplasm]. Genes: peg.8. EC 4.2.1.0
- 6-methyl-3-hydroxy-heptanoyl-ACP hydro-lyase (rxn05415): 6-methyl-3-hydroxy-heptanoyl-ACP <=> 6-methyl-trans-hept-2-enoyl-ACP + H2O [cytoplasm]. Genes: peg.8. EC 4.2.1.0
- 8-methyl-3-hydroxy-nonanoyl-ACP hydro-lyase (rxn05419): 8-methyl-3-hydroxy-nonanoyl-ACP <=> 8-methyl-trans-non-2-enoyl-ACP + H2O [cytoplasm]. Genes: peg.8. EC 4.2.1.0
- 10-methyl-3-hydroxy-undecanoyl-ACP hydro-lyase (rxn05423): 10-methyl-trans-undec-2-enoyl-ACP + H2O <=> 10-methyl-3-hydroxy-undecanoyl-ACP [cytoplasm]. Genes: peg.8. EC 4.2.1.0
- 12-methyl-3-hydroxy-tridecanoyl-ACP hydro-lyase (rxn05427): 12-methyl-trans-tridec-2-enoyl-ACP + H2O <=> 12-methyl-3-hydroxy-tridecanoyl-ACP [cytoplasm]. Genes: peg.8. EC 4.2.1.0
- 14-methyl-3-hydroxy-pentadecanoyl-ACP hydro-lyase (rxn05431): 14-methyl-trans-pentadec-2-enoyl-ACP + H2O <=> 14-methyl-3-hydroxy-pentadecanoyl-ACP [cytoplasm]. Genes: peg.8. EC 4.2.1.0
- trans-Octodec-2-enoyl-ACP hydro-lyase (rxn05462): 3-Hydroxyoctodecanoyl-ACP <=> trans-Octodec-2-enoyl-ACP + H2O [cytoplasm]. Genes: peg.8. EC 4.2.1.0
- citrate hydro-lyase (cis-aconitate-forming) (rxn00974): cis-aconitate + H2O <=> citrate [cytoplasm]. Genes: peg.753. EC 4.2.1.3
- isocitrate hydro-lyase (cis-aconitate-forming) (rxn01388): cis-aconitate + H2O <=> isocitrate(3-) [cytoplasm]. Genes: peg.753. EC 4.2.1.3
- citrate hydroxymutase (rxn00973): citrate <=> isocitrate(3-) [cytoplasm]. Genes: peg.753. EC 4.2.1.3
- dTDPglucose 4,6-hydro-lyase (rxn01997): dTDP-alpha-D-glucose => dTDP-4-dehydro-6-deoxy-alpha-D-glucose + H2O [cytoplasm]. EC 4.2.1.46
- uracil hydro-lyase (adding D-ribose 5-phosphate;pseudouridine-5'-phosphate-forming) (rxn00776): alpha-D-ribofuranose 5-phosphate + Uracil <=> 2 H(+) + psi-UMP + H2O [cytoplasm]. Genes: (peg.247 and peg.521 and peg.798) or (peg.481 and peg.809). EC 4.2.1.70
- (S)-malate hydro-lyase (fumarate-forming) (rxn00799): (S)-malate <=> fumarate + H2O [cytoplasm]. Genes: peg.631. EC 4.2.1.2
